L-proline biosynthesis in Plasmodium gonderi

Class: Amino-acid biosynthesis. Proteins placed by automatic annotation (unreviewed entries).

Sub-pathway: L-glutamate 5-semialdehyde from L-ornithine
Step 1 of 1: ornithine aminotransferase (EC 2.6.1.13). Genes: PGO_113860 (A0A1Y1JM78)
  a 2-oxocarboxylate + L-ornithine = L-glutamate 5-semialdehyde + an L-alpha-amino acid [RHEA:13877]
  L-ornithine + 2-oxoglutarate = L-glutamate 5-semialdehyde + L-glutamate [RHEA:25160]

Sub-pathway: L-proline from L-glutamate 5-semialdehyde
Step 1 of 1: pyrroline-5-carboxylate reductase (EC 1.5.1.2). Genes: PGO_111260 (A0A1Y1JKG5)
  L-proline + NADP(+) = (S)-1-pyrroline-5-carboxylate + NADPH + 2 H(+) [RHEA:14109]
